# Fatty acid biosynthesis - Stenotrophomonas forensis
KEGG pathway sfoe00061
Organism: Stenotrophomonas forensis (Prokaryotes > Bacteria > other Gammaproteobacteria > Stenotrophomonas)
The steps and any description are KEGG's general ones. This genome's genes are matched to them by orthology.
Only part of this genome's gene assignments is listed here.
Class: Metabolism > Lipid metabolism

Fatty acid biosynthesis, elongation (module M00083, complete in this genome)
(1) Acetyl-[acyl-carrier protein] + Malonyl-[acyl-carrier protein] => Acetoacetyl-[acp]. Acetyl-[acyl-carrier protein] + Malonyl-[acyl-carrier protein] <=> Acetoacetyl-[acp] + CO2 + Acyl-carrier protein (R04355, EC 2.3.1.179, 2.3.1.41). Catalysed by 3-oxoacyl-[acyl-carrier-protein] synthase I: fabB (K5L94_02275); 3-oxoacyl-[acyl-carrier-protein] synthase II: fabF (K5L94_04650).
(2) Acetoacetyl-[acp] <=> (3R)-3-Hydroxybutanoyl-[acyl-carrier protein]. (3R)-3-Hydroxybutanoyl-[acyl-carrier protein] + NADP+ <=> Acetoacetyl-[acp] + NADPH + H+ (R04533, EC 1.1.1.100). Catalysed by 3-oxoacyl-[acyl-carrier protein] reductase: K5L94_10140.
(3) (3R)-3-Hydroxybutanoyl-[acyl-carrier protein] <=> But-2-enoyl-[acyl-carrier protein]. (3R)-3-Hydroxybutanoyl-[acyl-carrier protein] <=> But-2-enoyl-[acyl-carrier protein] + H2O (R04428, EC 4.2.1.59). Catalysed by 3-hydroxyacyl-[acyl-carrier protein] dehydratase / trans-2-decenoyl-[acyl-carrier protein] isomerase: fabA (K5L94_02280); 3-hydroxyacyl-[acyl-carrier-protein] dehydratase: fabZ (K5L94_07005).
(4) But-2-enoyl-[acyl-carrier protein] <=> Butyryl-[acp]. Reaction R04429 or R04430.
(5) Butyryl-[acp] + Malonyl-[acyl-carrier protein] => 3-Oxohexanoyl-[acp]. Butyryl-[acp] + Malonyl-[acyl-carrier protein] <=> 3-Oxohexanoyl-[acp] + CO2 + Acyl-carrier protein (R04952, EC 2.3.1.179, 2.3.1.41). Catalysed by 3-oxoacyl-[acyl-carrier-protein] synthase I: fabB; 3-oxoacyl-[acyl-carrier-protein] synthase II: fabF.
(6) 3-Oxohexanoyl-[acp] <=> (3R)-3-Hydroxyhexanoyl-[acyl-carrier protein]. (3R)-3-Hydroxyhexanoyl-[acyl-carrier protein] + NADP+ <=> 3-Oxohexanoyl-[acp] + NADPH + H+ (R04953, EC 1.1.1.100). Catalysed by 3-oxoacyl-[acyl-carrier protein] reductase: K5L94_10140.
(7) (3R)-3-Hydroxyhexanoyl-[acyl-carrier protein] <=> trans-Hex-2-enoyl-[acp]. (3R)-3-Hydroxyhexanoyl-[acyl-carrier protein] <=> trans-Hex-2-enoyl-[acp] + H2O (R04954, EC 4.2.1.59). Catalysed by 3-hydroxyacyl-[acyl-carrier protein] dehydratase / trans-2-decenoyl-[acyl-carrier protein] isomerase: fabA; 3-hydroxyacyl-[acyl-carrier-protein] dehydratase: fabZ.
(8) trans-Hex-2-enoyl-[acp] <=> Hexanoyl-[acp]. Reaction R04955 or R04956.
(9) Hexanoyl-[acp] + Malonyl-[acyl-carrier protein] => 3-Oxooctanoyl-[acp]. Hexanoyl-[acp] + Malonyl-[acyl-carrier protein] <=> 3-Oxooctanoyl-[acp] + CO2 + Acyl-carrier protein (R04957, EC 2.3.1.179, 2.3.1.41). Catalysed by 3-oxoacyl-[acyl-carrier-protein] synthase I: fabB; 3-oxoacyl-[acyl-carrier-protein] synthase II: fabF.
(10) 3-Oxooctanoyl-[acp] <=> (3R)-3-Hydroxyoctanoyl-[acyl-carrier protein]. (3R)-3-Hydroxyoctanoyl-[acyl-carrier protein] + NADP+ <=> 3-Oxooctanoyl-[acp] + NADPH + H+ (R04536, EC 1.1.1.100). Catalysed by 3-oxoacyl-[acyl-carrier protein] reductase: K5L94_10140.
(11) (3R)-3-Hydroxyoctanoyl-[acyl-carrier protein] <=> trans-Oct-2-enoyl-[acp]. (3R)-3-Hydroxyoctanoyl-[acyl-carrier protein] <=> trans-Oct-2-enoyl-[acp] + H2O (R04537, EC 4.2.1.59). Catalysed by 3-hydroxyacyl-[acyl-carrier protein] dehydratase / trans-2-decenoyl-[acyl-carrier protein] isomerase: fabA; 3-hydroxyacyl-[acyl-carrier-protein] dehydratase: fabZ.
(12) trans-Oct-2-enoyl-[acp] <=> Octanoyl-[acp]. Reaction R04958 or R04959.
(13) Octanoyl-[acp] + Malonyl-[acyl-carrier protein] => 3-Oxodecanoyl-[acp]. Octanoyl-[acp] + Malonyl-[acyl-carrier protein] <=> 3-Oxodecanoyl-[acp] + CO2 + Acyl-carrier protein (R04960, EC 2.3.1.179, 2.3.1.41). Catalysed by 3-oxoacyl-[acyl-carrier-protein] synthase I: fabB; 3-oxoacyl-[acyl-carrier-protein] synthase II: fabF.
(14) 3-Oxodecanoyl-[acp] <=> (3R)-3-Hydroxydecanoyl-[acyl-carrier protein]. (3R)-3-Hydroxydecanoyl-[acyl-carrier protein] + NADP+ <=> 3-Oxodecanoyl-[acp] + NADPH (R04534, EC 1.1.1.100). Catalysed by 3-oxoacyl-[acyl-carrier protein] reductase: K5L94_10140.
(15) (3R)-3-Hydroxydecanoyl-[acyl-carrier protein] <=> trans-Dec-2-enoyl-[acp]. (3R)-3-Hydroxydecanoyl-[acyl-carrier protein] <=> trans-Dec-2-enoyl-[acp] + H2O (R04535, EC 4.2.1.59). Catalysed by 3-hydroxyacyl-[acyl-carrier protein] dehydratase / trans-2-decenoyl-[acyl-carrier protein] isomerase: fabA; 3-hydroxyacyl-[acyl-carrier-protein] dehydratase: fabZ.
(16) trans-Dec-2-enoyl-[acp] <=> Decanoyl-[acp]. Reaction R04961 or R04962.
(17) Decanoyl-[acp] + Malonyl-[acyl-carrier protein] => 3-Oxododecanoyl-[acp]. Decanoyl-[acp] + Malonyl-[acyl-carrier protein] <=> 3-Oxododecanoyl-[acp] + CO2 + Acyl-carrier protein (R04963, EC 2.3.1.179, 2.3.1.41). Catalysed by 3-oxoacyl-[acyl-carrier-protein] synthase I: fabB; 3-oxoacyl-[acyl-carrier-protein] synthase II: fabF.
(18) 3-Oxododecanoyl-[acp] <=> (3R)-3-Hydroxydodecanoyl-[acyl-carrier protein]. (3R)-3-Hydroxydodecanoyl-[acyl-carrier protein] + NADP+ <=> 3-Oxododecanoyl-[acp] + NADPH + H+ (R04964, EC 1.1.1.100). Catalysed by 3-oxoacyl-[acyl-carrier protein] reductase: K5L94_10140.
(19) (3R)-3-Hydroxydodecanoyl-[acyl-carrier protein] <=> trans-Dodec-2-enoyl-[acp]. (3R)-3-Hydroxydodecanoyl-[acyl-carrier protein] <=> trans-Dodec-2-enoyl-[acp] + H2O (R04965, EC 4.2.1.59). Catalysed by 3-hydroxyacyl-[acyl-carrier protein] dehydratase / trans-2-decenoyl-[acyl-carrier protein] isomerase: fabA; 3-hydroxyacyl-[acyl-carrier-protein] dehydratase: fabZ.
(20) trans-Dodec-2-enoyl-[acp] <=> Dodecanoyl-[acyl-carrier protein]. Reaction R04724 or R04725.
(21) Dodecanoyl-[acyl-carrier protein] + Malonyl-[acyl-carrier protein] => 3-Oxotetradecanoyl-[acp]. Dodecanoyl-[acyl-carrier protein] + Malonyl-[acyl-carrier protein] <=> 3-Oxotetradecanoyl-[acp] + CO2 + Acyl-carrier protein (R04726, EC 2.3.1.179, 2.3.1.41). Catalysed by 3-oxoacyl-[acyl-carrier-protein] synthase I: fabB; 3-oxoacyl-[acyl-carrier-protein] synthase II: fabF.
(22) 3-Oxotetradecanoyl-[acp] <=> (3R)-3-Hydroxytetradecanoyl-[acyl-carrier protein]. (3R)-3-Hydroxytetradecanoyl-[acyl-carrier protein] + NADP+ <=> 3-Oxotetradecanoyl-[acp] + NADPH + H+ (R04566, EC 1.1.1.100). Catalysed by 3-oxoacyl-[acyl-carrier protein] reductase: K5L94_10140.
(23) (3R)-3-Hydroxytetradecanoyl-[acyl-carrier protein] <=> trans-Tetradec-2-enoyl-[acp]. (3R)-3-Hydroxytetradecanoyl-[acyl-carrier protein] <=> trans-Tetradec-2-enoyl-[acp] + H2O (R04568, EC 4.2.1.59). Catalysed by 3-hydroxyacyl-[acyl-carrier protein] dehydratase / trans-2-decenoyl-[acyl-carrier protein] isomerase: fabA; 3-hydroxyacyl-[acyl-carrier-protein] dehydratase: fabZ.
(24) trans-Tetradec-2-enoyl-[acp] <=> Tetradecanoyl-[acp]. Reaction R04966 or R04967.
(25) Tetradecanoyl-[acp] + Malonyl-[acyl-carrier protein] => 3-Oxohexadecanoyl-[acp]. Tetradecanoyl-[acp] + Malonyl-[acyl-carrier protein] <=> 3-Oxohexadecanoyl-[acp] + CO2 + Acyl-carrier protein (R04968, EC 2.3.1.179, 2.3.1.41). Catalysed by 3-oxoacyl-[acyl-carrier-protein] synthase I: fabB; 3-oxoacyl-[acyl-carrier-protein] synthase II: fabF.
(26) 3-Oxohexadecanoyl-[acp] <=> (3R)-3-Hydroxypalmitoyl-[acyl-carrier protein]. (3R)-3-Hydroxypalmitoyl-[acyl-carrier protein] + NADP+ <=> 3-Oxohexadecanoyl-[acp] + NADPH + H+ (R04543, EC 1.1.1.100). Catalysed by 3-oxoacyl-[acyl-carrier protein] reductase: K5L94_10140.
(27) (3R)-3-Hydroxypalmitoyl-[acyl-carrier protein] <=> trans-Hexadec-2-enoyl-[acp]. (3R)-3-Hydroxypalmitoyl-[acyl-carrier protein] <=> trans-Hexadec-2-enoyl-[acp] + H2O (R04544, EC 4.2.1.59). Catalysed by 3-hydroxyacyl-[acyl-carrier protein] dehydratase / trans-2-decenoyl-[acyl-carrier protein] isomerase: fabA; 3-hydroxyacyl-[acyl-carrier-protein] dehydratase: fabZ.
(28) trans-Hexadec-2-enoyl-[acp] <=> Hexadecanoyl-[acp]. Reaction R04969 or R04970.

Fatty acid biosynthesis, initiation (module M00082, partly present)
(1) Acetyl-CoA <=> Malonyl-CoA. ATP + Acetyl-CoA + HCO3- <=> ADP + Orthophosphate + Malonyl-CoA (R00742, EC 6.4.1.2). Catalysed by acetyl-CoA carboxylase, biotin carboxylase subunit: accC (K5L94_20010); acetyl-CoA carboxylase carboxyl transferase subunit alpha: K5L94_06980; acetyl-CoA carboxylase carboxyl transferase subunit beta: accD (K5L94_15895); acetyl-CoA carboxylase biotin carboxyl carrier protein: accB (K5L94_20005).
(2) Malonyl-CoA => Malonyl-[acyl-carrier protein]. Malonyl-CoA + Acyl-carrier protein <=> CoA + Malonyl-[acyl-carrier protein] (R01626, EC 2.3.1.39). Catalysed by [acyl-carrier-protein] S-malonyltransferase: fabD (K5L94_04635), mdcH (K5L94_05605).
(3) From the substrate of step 1: Acetyl-CoA => Acetyl-[acyl-carrier protein]. Reaction R01624.
(4) Acetyl-[acyl-carrier protein] + Malonyl-[acyl-carrier protein] => Acetoacetyl-[acp]. Reaction R04355 (fabB, fabF), as in step 1 of module M00083.

Further reactions
- Acyl-[acyl-carrier protein] + Malonyl-[acyl-carrier protein] => 3-Oxoacyl-[acyl-carrier protein]. Acyl-[acyl-carrier protein] + Malonyl-[acyl-carrier protein] <=> 3-Oxoacyl-[acyl-carrier protein] + CO2 + Acyl-carrier protein (R02768, EC 2.3.1.179, 2.3.1.41). Catalysed by 3-oxoacyl-[acyl-carrier-protein] synthase I: fabB; 3-oxoacyl-[acyl-carrier-protein] synthase II: fabF.
- 3-Oxoacyl-[acyl-carrier protein] <=> (3R)-3-Hydroxyacyl-[acyl-carrier protein]. (3R)-3-Hydroxyacyl-[acyl-carrier protein] + NADP+ <=> 3-Oxoacyl-[acyl-carrier protein] + NADPH + H+ (R02767, EC 1.1.1.100). Catalysed by 3-oxoacyl-[acyl-carrier protein] reductase: K5L94_10140.
- (3R)-3-Hydroxyacyl-[acyl-carrier protein] <=> trans-2,3-Dehydroacyl-[acyl-carrier protein]. (3R)-3-Hydroxyacyl-[acyl-carrier protein] <=> trans-2,3-Dehydroacyl-[acyl-carrier protein] + H2O (R10208, EC 4.2.1.59). Catalysed by 3-hydroxyacyl-[acyl-carrier protein] dehydratase / trans-2-decenoyl-[acyl-carrier protein] isomerase: fabA; 3-hydroxyacyl-[acyl-carrier-protein] dehydratase: fabZ.
- Hexadecanoyl-[acp] + Malonyl-[acyl-carrier protein] => 3-Oxostearoyl-[acp]. Hexadecanoyl-[acp] + Malonyl-[acyl-carrier protein] <=> 3-Oxostearoyl-[acp] + Acyl-carrier protein + CO2 (R07762, EC 2.3.1.179, 2.3.1.41). Catalysed by 3-oxoacyl-[acyl-carrier-protein] synthase I: fabB; 3-oxoacyl-[acyl-carrier-protein] synthase II: fabF.
- 3-Oxostearoyl-[acp] <=> (3R)-3-Hydroxyoctadecanoyl-[acyl-carrier protein]. 3-Oxostearoyl-[acp] + NADPH + H+ <=> (3R)-3-Hydroxyoctadecanoyl-[acyl-carrier protein] + NADP+ (R07763, EC 1.1.1.100). Catalysed by 3-oxoacyl-[acyl-carrier protein] reductase: K5L94_10140.
- (3R)-3-Hydroxyoctadecanoyl-[acyl-carrier protein] <=> (2E)-Octadecenoyl-[acp]. (3R)-3-Hydroxyoctadecanoyl-[acyl-carrier protein] <=> (2E)-Octadecenoyl-[acp] + H2O (R07764, EC 2.3.1.-, 4.2.1.-). Catalysed by 3-hydroxyacyl-[acyl-carrier-protein] dehydratase: fabZ.
- trans-Dec-2-enoyl-[acp] <=> cis-Dec-3-enoyl-[acp] (R07639, EC 5.3.3.14). Catalysed by 3-hydroxyacyl-[acyl-carrier protein] dehydratase / trans-2-decenoyl-[acyl-carrier protein] isomerase: fabA.

Modules complete in this genome
- Fatty acid biosynthesis, elongation (M00083)
